One subsystem of EMBL GEMs Mycoplasma cricetuli ATCC 35279, a genome-scale metabolic model of Mycoplasma cricetuli ATCC 35279: 7 reactions and 5 genes.
The model file names no subsystems; reactions are grouped by the subsystem or pathway that their identifiers have in BiGG, VMH, KEGG or MetaCyc, so a group may be only a fragment of its pathway.

1. Glucose 6 phosphate isomerase, EC 5.3.1.9
   D-Glucose 6-phosphate <-> Beta D glucose 6 phosphate  (cytosol)
   Genes: WP_036431907.1

2. Ribose-5-phosphate isomerase, EC 5.3.1.6
   Alpha-D-Ribose 5-phosphate <-> D-Ribulose 5-phosphate  (cytosol)
   Genes: WP_084644095.1

3. Ribulose 5-phosphate 3-epimerase, EC 5.1.3.1
   D-Ribulose 5-phosphate <-> D-Xylulose 5-phosphate  (cytosol)
   Genes: WP_025755258.1

4. Transketolase, EC 2.2.1.1
   Alpha-D-Ribose 5-phosphate + D-Xylulose 5-phosphate <-> Glyceraldehyde 3-phosphate + Sedoheptulose 7-phosphate  (cytosol)
   Genes: WP_025755657.1

5. Transketolase, EC 2.2.1.1
   D-Erythrose 4-phosphate + D-Xylulose 5-phosphate <-> D-Fructose 6-phosphate + Glyceraldehyde 3-phosphate  (cytosol)
   Genes: WP_025755657.1

6. Phosphofructokinase (s7p), EC 2.7.1.11
   ATP + Sedoheptulose 7-phosphate -> ADP + H+ + Sedoheptulose 1,7-bisphosphate  (cytosol)
   Genes: WP_025755491.1

7. Sedoheptulose 1,7-bisphosphate D-glyceraldehyde-3-phosphate-lyase, EC 4.1.2.13
   Sedoheptulose 1,7-bisphosphate <-> Dihydroxyacetone phosphate + D-Erythrose 4-phosphate  (cytosol)

Subsystem: Pentose phosphate pathway